Cellular respiration > oxidative phosphorylation > NADH dehydrogenase complex > non-core modules > alpha subcomplex > component NDUFA1
Brachypodium distachyon, MapMan bin assignment (PLAZA 5.0)

Identifier: 2.4.1.4.1.1
Parent bin: Cellular respiration > oxidative phosphorylation > NADH dehydrogenase complex > non-core modules > alpha subcomplex

Genes assigned to this bin (1):
- LOC100844878 (NADH dehydrogenase [ubiquinone] 1 alpha subcomplex subunit 1)
